A KEGG organism pathway
Organism: Secundilactobacillus malefermentans (Prokaryotes > Bacteria > Bacilli > Secundilactobacillus)
Projected from a reference pathway through KEGG orthologs, so not all of it need apply to this organism.
Only part of this genome's gene assignments is listed here.

## Interactions and regulation (reference wiring, genes placed by orthology)
Key: -> activation, -| inhibition, => induced expression, =| repressed expression, --- binding, -+- dissociation, ..> indirect effect, -/- lost interaction, ... state change.
FGL90_00860 [penP]/FGL90_02160 [penP]/FGL90_06110 [penP] -| beta-Lactam antibiotics
beta-Lactam antibiotics -| FGL90_09515 [mrcA]; FGL90_00350 [pbp2A]; FGL90_03430 [abcA]
beta-Lactam antibiotics -> FGL90_00435 [oppA] group (FGL90_00435 [oppA], FGL90_00875 [oppA], FGL90_02420 [oppA], FGL90_02425 [oppA], FGL90_02475 [oppA], FGL90_03060 [oppA], FGL90_03085 [oppA], FGL90_04120 [oppA], FGL90_04630 [oppA], FGL90_04970 [oppA], FGL90_05325 [oppA], FGL90_05330 [oppA], FGL90_05625 [oppA], FGL90_05995 [oppA], FGL90_06455 [oppA], FGL90_06610 [oppA], FGL90_02415 [oppB], FGL90_02410 [oppC], FGL90_02405 [oppD], FGL90_02400 [oppF]) (indirect effect)

## Genes
FGL90_09515: penicillin-binding protein [K05366; EC 2.4.99.28, 3.4.16.4]
FGL90_02400: ABC transporter ATP-binding protein [K10823]
FGL90_00350: PBP1A family penicillin-binding protein [K12555; EC 2.4.99.28, 3.4.16.4]
FGL90_00435: peptide ABC transporter substrate-binding protein [K15580]
FGL90_00875: peptide ABC transporter substrate-binding protein [K15580]
FGL90_02420: peptide ABC transporter substrate-binding protein [K15580]
FGL90_02425: peptide ABC transporter substrate-binding protein [K15580]
FGL90_02475: peptide ABC transporter substrate-binding protein [K15580]
FGL90_03060: peptide ABC transporter substrate-binding protein [K15580]
FGL90_03085: peptide ABC transporter substrate-binding protein [K15580]
FGL90_04120: peptide ABC transporter substrate-binding protein [K15580]
FGL90_04630: peptide ABC transporter substrate-binding protein [K15580]
FGL90_04970: peptide ABC transporter substrate-binding protein [K15580]
FGL90_05325: peptide ABC transporter substrate-binding protein [K15580]
FGL90_05330: peptide ABC transporter substrate-binding protein [K15580]
FGL90_05625: peptide ABC transporter substrate-binding protein [K15580]
FGL90_05995: peptide ABC transporter substrate-binding protein [K15580]
FGL90_06455: peptide ABC transporter substrate-binding protein [K15580]
FGL90_06610: peptide ABC transporter substrate-binding protein [K15580]
FGL90_02415: ABC transporter permease [K15581]
FGL90_02410: ABC transporter permease [K15582]
FGL90_02405: ABC transporter ATP-binding protein [K15583]
FGL90_00860: serine hydrolase [K17836; EC 3.5.2.6]
FGL90_02160: serine hydrolase [K17836; EC 3.5.2.6]
FGL90_06110: serine hydrolase [K17836; EC 3.5.2.6]
FGL90_03430: ABC transporter ATP-binding protein [K18104; EC 7.6.2.2]

Name of this pathway: beta-Lactam resistance - Secundilactobacillus malefermentans
KEGG pathway lmae01501
Class: Human Diseases > Drug resistance: antimicrobial
